IMP biosynthesis via salvage pathway in Mesorhizobium muleiense

Class: Purine metabolism. Proteins placed by automatic annotation (unreviewed entries).

Sub-pathway: IMP from hypoxanthine
Step 1 of 1: hypoxanthine phosphoribosyltransferase (EC 2.4.2.8). Genes: SAMN05428953_10529 (A0A1G8RV59)
  GMP + diphosphate = guanine + 5-phospho-alpha-D-ribose 1-diphosphate [RHEA:25424]
  IMP + diphosphate = hypoxanthine + 5-phospho-alpha-D-ribose 1-diphosphate [RHEA:17973]
